RNA polymerase in Aquibium microcysteis NIBR3

Genome GCF_014495845.1 (Alphaproteobacteria); 7 of 16 orthologous groups present.

- RpoA, DNA-directed RNA polymerase, alpha subunit/40 kD subunit (COG0202): IAI54_RS08980 (WP_187972019.1, 336 aa)
- RpoB, DNA-directed RNA polymerase, beta subunit/140 kD subunit (COG0085): IAI54_RS09140 (WP_187972045.1, 1378 aa)
- RpoC, DNA-directed RNA polymerase, beta' subunit/160 kD subunit (COG0086): IAI54_RS09135 (WP_187972044.1, 1399 aa)
- RpoD, DNA-directed RNA polymerase, sigma subunit (sigma70/sigma32) (COG0568): IAI54_RS08520 (WP_187971935.1, 672 aa), IAI54_RS18355 (WP_187968560.1, 288 aa), IAI54_RS19005 (WP_187968684.1, 303 aa)
- RpoE, DNA-directed RNA polymerase specialized sigma subunit, sigma24 family (COG1595): IAI54_RS01995 (WP_187970766.1, 182 aa), IAI54_RS02660 (WP_187970884.1, 184 aa), IAI54_RS05220 (WP_187971344.1, 187 aa), IAI54_RS07775 (WP_187971802.1, 176 aa), IAI54_RS17315 (WP_187968379.1, 183 aa), IAI54_RS17325 (WP_187968381.1, 264 aa), IAI54_RS18795 (WP_187968644.1, 190 aa), IAI54_RS23170 (WP_187969422.1, 182 aa), IAI54_RS23495 (WP_187969478.1, 179 aa)
- RpoN, DNA-directed RNA polymerase specialized sigma subunit, sigma54 homolog (COG1508): IAI54_RS22780 (WP_187969353.1, 503 aa)
- RpoZ, DNA-directed RNA polymerase, subunit K/omega (COG1758): IAI54_RS28060 (WP_187970306.1, 131 aa)
Not found in this genome: RpoE (COG3343), RpoEps (COG5503), RpoF (COG1460), FliA (COG1191), RPB5 (COG2012), RPB7 (COG1095), RPB9 (COG1594), RPB11 (COG1761), RPC10 (COG1996)
